Oxidative phosphorylation in Penaeus monodon

Class: Energy metabolism. Proteins placed by automatic annotation (unreviewed entries).

Member: cytochrome-c oxidase (EC 7.1.1.9). Genes: COI (B3SPA0), Q71SU1, cox1 (Q9MGD9)
  4 Fe(II)-[cytochrome c] + O2 + 8 H(+)(in) = 4 Fe(III)-[cytochrome c] + 2 H2O + 4 H(+)(out) [RHEA:11436]
